A KEGG organism pathway
Organism: Candidatus Methylomirabilis oxygeniifera (Prokaryotes > Bacteria > Bacteria incertae sedis > Methylomirabilis)
The steps and any description are KEGG's general ones. This genome's genes are matched to them by orthology.

[Reaction sequence 1]
1. beta-D-Glucose 6-phosphate => D-Glucono-1,5-lactone 6-phosphate. beta-D-Glucose 6-phosphate + NADP+ <=> D-Glucono-1,5-lactone 6-phosphate + NADPH + H+ (R02736, EC 1.1.1.363, 1.1.1.49). Catalysed by glucose-6-phosphate 1-dehydrogenase: zwf (DAMO_0486). Alternatively: beta-D-Glucose 6-phosphate + NAD+ <=> D-Glucono-1,5-lactone 6-phosphate + NADH + H+ (R10907, EC 1.1.1.363). Catalysed by glucose-6-phosphate 1-dehydrogenase: zwf.
2. D-Glucono-1,5-lactone 6-phosphate => 6-Phospho-D-gluconate. D-Glucono-1,5-lactone 6-phosphate + H2O <=> 6-Phospho-D-gluconate (R02035, EC 3.1.1.31). Catalysed by 6-phosphogluconolactonase: pgl (DAMO_0485).
3. 6-Phospho-D-gluconate => D-Ribulose 5-phosphate. 6-Phospho-D-gluconate + NADP+ <=> D-Ribulose 5-phosphate + CO2 + NADPH + H+ (R01528, EC 1.1.1.44). Catalysed by 6-phosphogluconate dehydrogenase: DAMO_0487. Alternatively: 6-Phospho-D-gluconate + NAD+ <=> D-Ribulose 5-phosphate + CO2 + NADH + H+ (R10221, EC 1.1.1.343). Catalysed by 6-phosphogluconate dehydrogenase: DAMO_0487.
4. D-Ribulose 5-phosphate <=> D-Xylulose 5-phosphate (R01529, EC 5.1.3.1). Catalysed by ribulose-phosphate 3-epimerase: cbbE (DAMO_0176).
5. From the product of step 3: D-Ribulose 5-phosphate <=> D-Ribose 5-phosphate. D-Ribose 5-phosphate <=> D-Ribulose 5-phosphate (R01056, EC 5.3.1.6). Catalysed by ribose 5-phosphate isomerase A: rpiA (DAMO_2164).
6. D-Ribose 5-phosphate + D-Xylulose 5-phosphate <=> Sedoheptulose 7-phosphate + D-Glyceraldehyde 3-phosphate. Sedoheptulose 7-phosphate + D-Glyceraldehyde 3-phosphate <=> D-Ribose 5-phosphate + D-Xylulose 5-phosphate (R01641, EC 2.2.1.1). Catalysed by transketolase: cbbT (DAMO_2651).
7. Sedoheptulose 7-phosphate + D-Glyceraldehyde 3-phosphate <=> D-Erythrose 4-phosphate + D-Fructose 6-phosphate (R08575, EC 2.2.1.2). Catalysed by transaldolase: tal (DAMO_0942).
8. D-Erythrose 4-phosphate + D-Xylulose 5-phosphate <=> D-Fructose 6-phosphate + D-Glyceraldehyde 3-phosphate. D-Fructose 6-phosphate + D-Glyceraldehyde 3-phosphate <=> D-Erythrose 4-phosphate + D-Xylulose 5-phosphate (R01067, EC 2.2.1.1). Catalysed by transketolase: cbbT.
9. D-Fructose 6-phosphate <=> alpha-D-Glucose 6-phosphate. alpha-D-Glucose 6-phosphate <=> D-Fructose 6-phosphate (R13199, EC 5.3.1.9). Catalysed by glucose-6-phosphate isomerase: DAMO_0488.
10. alpha-D-Glucose 6-phosphate <=> beta-D-Glucose 6-phosphate (R02739, EC 5.3.1.9). Catalysed by glucose-6-phosphate isomerase: DAMO_0488.

[Reaction sequence 2 (genes listed for only part of it)]
1. D-Ribulose 5-phosphate + Formaldehyde <=> D-arabino-Hex-3-ulose 6-phosphate. Reaction R05338. No gene is listed for this step.
2. D-arabino-Hex-3-ulose 6-phosphate <=> D-Fructose 6-phosphate. Reaction R05339. No gene is listed for this step.
3. D-Fructose 6-phosphate => D-Fructose 1,6-bisphosphate. ATP + D-Fructose 6-phosphate <=> ADP + D-Fructose 1,6-bisphosphate (R00756, EC 2.7.1.11). Catalysed by ATP-dependent phosphofructokinase / diphosphate-dependent phosphofructokinase: DAMO_0695.
4. D-Fructose 1,6-bisphosphate <=> D-Glyceraldehyde 3-phosphate. D-Fructose 1,6-bisphosphate <=> Glycerone phosphate + D-Glyceraldehyde 3-phosphate (R01068, EC 4.1.2.13). Catalysed by fructose-bisphosphate aldolase, class II: cbbA (DAMO_0175).

[Further reactions]
  D-Ribose 5-phosphate <=> 5-Phospho-alpha-D-ribose 1-diphosphate. ATP + D-Ribose 5-phosphate <=> AMP + 5-Phospho-alpha-D-ribose 1-diphosphate (R01049, EC 2.7.6.1). Catalysed by ribose-phosphate pyrophosphokinase: prs (DAMO_0507).
  D-Glyceraldehyde => D-Glycerate. D-Glyceraldehyde + H2O + Oxidized ferredoxin <=> D-Glycerate + H+ + Reduced ferredoxin (R08571, EC 1.2.7.5). Catalysed by aldehyde:ferredoxin oxidoreductase: aor (DAMO_2797).
  D-Fructose 6-phosphate <=> D-Fructose 1,6-bisphosphate. Diphosphate + D-Fructose 6-phosphate <=> Orthophosphate + D-Fructose 1,6-bisphosphate (R00764, EC 2.7.1.90). Catalysed by ATP-dependent phosphofructokinase / diphosphate-dependent phosphofructokinase: DAMO_0695.
  D-Fructose 1,6-bisphosphate => D-Fructose 6-phosphate. D-Fructose 1,6-bisphosphate + H2O <=> D-Fructose 6-phosphate + Orthophosphate (R00762, EC 3.1.3.11). Catalysed by fructose-1,6-bisphosphatase II: cbbF (DAMO_0174), glpX (DAMO_2650); fructose-1,6-bisphosphatase I: cbbF (DAMO_2163).
  alpha-D-Glucose 6-phosphate <=> beta-D-Fructose 6-phosphate (R02740, EC 5.3.1.9). Catalysed by glucose-6-phosphate isomerase: DAMO_0488.
  D-Glycerate => 2-Phospho-D-glycerate. D-Glycerate + ATP <=> 2-Phospho-D-glycerate + ADP (R08572, EC 2.7.1.165). Catalysed by glycerate 2-kinase: DAMO_1543.
  D-Ribose <=> D-Ribose 5-phosphate. ATP + D-Ribose <=> ADP + D-Ribose 5-phosphate (R01051, EC 2.7.1.15). Catalysed by ribokinase: rbsK (DAMO_2804).
  alpha-D-Ribose 1-phosphate <=> D-Ribose 5-phosphate (R01057, EC 5.4.2.2). Catalysed by phosphoglucomutase: DAMO_1547.
  Deoxyribose <=> 2-Deoxy-D-ribose 5-phosphate. 2-Deoxy-D-ribose 5-phosphate + ADP <=> Deoxyribose + ATP (R02750, EC 2.7.1.15). Catalysed by ribokinase: rbsK.

[Compounds on the reference map, across all species]
Pyruvate; D-Glucose; D-Fructose 6-phosphate; D-Ribose 5-phosphate; D-Glyceraldehyde 3-phosphate; 5-Phospho-alpha-D-ribose 1-diphosphate; D-Ribose; 3-Phospho-D-glycerate; D-Glucono-1,5-lactone; D-Ribulose 5-phosphate; 2-Dehydro-3-deoxy-D-gluconate; beta-D-Glucose; D-Xylulose 5-phosphate; D-Gluconic acid; D-Glycerate; D-Erythrose 4-phosphate; 6-Phospho-D-gluconate; D-Fructose 1,6-bisphosphate; D-Glyceraldehyde; alpha-D-Ribose 1-phosphate; 2-Phospho-D-glycerate; alpha-D-Glucose 6-phosphate; 2-Deoxy-D-ribose 1-phosphate; 2-Deoxy-D-ribose 5-phosphate; D-Ribose 1,5-bisphosphate; beta-D-Glucose 6-phosphate; D-Ribulose 1,5-bisphosphate; 6-Phospho-2-dehydro-D-gluconate; D-Glucono-1,5-lactone 6-phosphate; Deoxyribose; Sedoheptulose; 2-Amino-2-deoxy-D-gluconate; 2-Dehydro-3-deoxy-6-phospho-D-gluconate; Sedoheptulose 7-phosphate; D-arabino-Hex-3-ulose 6-phosphate; 2-Keto-D-gluconic acid; D-Glucosaminate-6-phosphate

Name of this pathway: Pentose phosphate pathway - Candidatus Methylomirabilis oxygeniifera
KEGG pathway mox00030
Class: Metabolism > Carbohydrate metabolism

The pentose phosphate pathway is a process of glucose turnover that produces NADPH as reducing equivalents and pentoses as essential parts of nucleotides. There are two different phases in the pathway. One is irreversible oxidative phase in which glucose-6P is converted to ribulose-5P by oxidative decarboxylation, and NADPH is generated. The other is reversible non-oxidative phase in which phosphorylated sugars are interconverted to generate xylulose-5P, ribulose-5P, and ribose-5P. Phosphoribosyl pyrophosphate (PRPP) formed from ribose-5P is an activated compound used in the biosynthesis of histidine and purine/pyrimidine nucleotides. This pathway map also shows the Entner-Doudoroff pathway where 6-P-gluconate is dehydrated and then cleaved into pyruvate and glyceraldehyde-3P.

[Modules complete in this genome]
  Pentose phosphate pathway (Pentose phosphate cycle) (M00004)
  PRPP biosynthesis, ribose-5P => PRPP (M00005)
  Pentose phosphate pathway, oxidative phase, glucose-6P => ribulose-5P (M00006)
  Pentose phosphate pathway, non-oxidative phase, fructose-6P => ribose-5P (M00007)

[Related pathways]
  Glycolysis / Gluconeogenesis; Pentose and glucuronate interconversions; Galactose metabolism; Purine metabolism; Pyrimidine metabolism; Histidine metabolism; Glyoxylate and dicarboxylate metabolism; Vitamin B6 metabolism
